IMP biosynthesis via de novo pathway in Magnetospirillum gryphiswaldense MSR-1

Class: Purine metabolism. Proteins placed by automatic annotation (unreviewed entries).

Sub-pathway: IMP from 5-formamido-1-(5-phospho-D-ribosyl)imidazole-4-carboxamide
Step 1 of 1: IMP cyclohydrolase (EC 3.5.4.10); phosphoribosylaminoimidazolecarboxamide formyltransferase (EC 2.1.2.3). Genes: purH (MGMSRv2__3378, V6F7Y2)
  IMP + H2O = 5-formamido-1-(5-phospho-D-ribosyl)imidazole-4-carboxamide [RHEA:18445]
  (6R)-10-formyltetrahydrofolate + 5-amino-1-(5-phospho-beta-D-ribosyl)imidazole-4-carboxamide = 5-formamido-1-(5-phospho-D-ribosyl)imidazole-4-carboxamide + (6S)-5,6,7,8-tetrahydrofolate [RHEA:22192]

Sub-pathway: N(1)-(5-phospho-D-ribosyl)glycinamide from 5-phospho-alpha-D-ribose 1-diphosphate
Step 1 of 2: amidophosphoribosyltransferase (EC 2.4.2.14). Genes: purF (MGMSRv2__1501, V6F342)
  5-phospho-beta-D-ribosylamine + L-glutamate + diphosphate = 5-phospho-alpha-D-ribose 1-diphosphate + L-glutamine + H2O [RHEA:14905]
Step 2 of 2: phosphoribosylamine--glycine ligase (EC 6.3.4.13). Genes: purD (MGMSRv2__3639, V6F5Z6)
  5-phospho-beta-D-ribosylamine + glycine + ATP = N(1)-(5-phospho-beta-D-ribosyl)glycinamide + ADP + phosphate + H(+) [RHEA:17453]

Sub-pathway: N(2)-formyl-N(1)-(5-phospho-D-ribosyl)glycinamide from N(1)-(5-phospho-D-ribosyl)glycinamide (10-formyl THF route)
Step 1 of 1: phosphoribosylglycinamide formyltransferase 1 (EC 2.1.2.2). Genes: purN (MGMSRv2__0390, V6EWE9)
  N(1)-(5-phospho-beta-D-ribosyl)glycinamide + (6R)-10-formyltetrahydrofolate = N(2)-formyl-N(1)-(5-phospho-beta-D-ribosyl)glycinamide + (6S)-5,6,7,8-tetrahydrofolate + H(+) [RHEA:15053]

Sub-pathway: N(2)-formyl-N(1)-(5-phospho-D-ribosyl)glycinamide from N(1)-(5-phospho-D-ribosyl)glycinamide (formate route)
Step 1 of 1: phosphoribosylglycinamide formyltransferase 2 (EC 6.3.1.21). Genes: purT (MGMSRv2__2861, V6F6Y3)
  N(1)-(5-phospho-beta-D-ribosyl)glycinamide + formate + ATP = N(2)-formyl-N(1)-(5-phospho-beta-D-ribosyl)glycinamide + ADP + phosphate + H(+) [RHEA:24829]

Sub-pathway: 5-amino-1-(5-phospho-D-ribosyl)imidazole from N(2)-formyl-N(1)-(5-phospho-D-ribosyl)glycinamide
Step 1 of 2: phosphoribosylformylglycinamidine synthase (EC 6.3.5.3). Genes: purL (MGMSRv2__1567, V6F077), purS (MGMSRv2__2038, V6F446)
  N(2)-formyl-N(1)-(5-phospho-beta-D-ribosyl)glycinamide + L-glutamine + ATP + H2O = 2-formamido-N(1)-(5-O-phospho-beta-D-ribosyl)acetamidine + L-glutamate + ADP + phosphate + H(+) [RHEA:17129]
Step 1 of 2: phosphoribosylformylglycinamidine synthase (EC 6.3.5.3); glutaminase (EC 3.5.1.2). Genes: purQ (MGMSRv2__1568, V6F2U3)
  N(2)-formyl-N(1)-(5-phospho-beta-D-ribosyl)glycinamide + L-glutamine + ATP + H2O = 2-formamido-N(1)-(5-O-phospho-beta-D-ribosyl)acetamidine + L-glutamate + ADP + phosphate + H(+) [RHEA:17129]
  L-glutamine + H2O = L-glutamate + NH4(+) [RHEA:15889]
Step 2 of 2: phosphoribosylformylglycinamidine cyclo-ligase (EC 6.3.3.1). Genes: purM (MGMSRv2__0389, V6EWN8)
  2-formamido-N(1)-(5-O-phospho-beta-D-ribosyl)acetamidine + ATP = 5-amino-1-(5-phospho-beta-D-ribosyl)imidazole + ADP + phosphate + H(+) [RHEA:23032]

Sub-pathway: 5-amino-1-(5-phospho-D-ribosyl)imidazole-4-carboxylate from 5-amino-1-(5-phospho-D-ribosyl)imidazole (N5-CAIR route)
Step 1 of 2: 5-(carboxyamino)imidazole ribonucleotide synthase (EC 6.3.4.18). Genes: purK (MGMSRv2__1473, V6F2I1)
  5-amino-1-(5-phospho-beta-D-ribosyl)imidazole + hydrogencarbonate + ATP = 5-carboxyamino-1-(5-phospho-D-ribosyl)imidazole + ADP + phosphate + 2 H(+) [RHEA:19317]
Step 2 of 2: 5-(carboxyamino)imidazole ribonucleotide mutase (EC 5.4.99.18). Genes: purE (MGMSRv2__1472, V6EZU9)
  5-carboxyamino-1-(5-phospho-D-ribosyl)imidazole + H(+) = 5-amino-1-(5-phospho-D-ribosyl)imidazole-4-carboxylate [RHEA:13193]

Sub-pathway: 5-amino-1-(5-phospho-D-ribosyl)imidazole-4-carboxamide from 5-amino-1-(5-phospho-D-ribosyl)imidazole-4-carboxylate
Step 1 of 2: phosphoribosylaminoimidazolesuccinocarboxamide synthase (EC 6.3.2.6). Genes: purC (MGMSRv2__2037, V6F1H5)
  5-amino-1-(5-phospho-D-ribosyl)imidazole-4-carboxylate + L-aspartate + ATP = (2S)-2-[5-amino-1-(5-phospho-beta-D-ribosyl)imidazole-4-carboxamido]succinate + ADP + phosphate + 2 H(+) [RHEA:22628]
Step 2 of 2: adenylosuccinate lyase (EC 4.3.2.2). Genes: purB (MGMSRv2__2033, V6F440)
  N(6)-(1,2-dicarboxyethyl)-AMP = fumarate + AMP [RHEA:16853]
  (2S)-2-[5-amino-1-(5-phospho-beta-D-ribosyl)imidazole-4-carboxamido]succinate = 5-amino-1-(5-phospho-beta-D-ribosyl)imidazole-4-carboxamide + fumarate [RHEA:23920]

Sub-pathway: formate from 10-formyl-5,6,7,8-tetrahydrofolate
Step 1 of 1: formyltetrahydrofolate deformylase (EC 3.5.1.10). Genes: purU (MGMSRv2__0276, V6EZM1)
  (6R)-10-formyltetrahydrofolate + H2O = (6S)-5,6,7,8-tetrahydrofolate + formate + H(+) [RHEA:19833]
